Organism: Bartonella quintana Toulouse, genome GCF_000046685.1 (Alphaproteobacteria); 6 of 8 orthologous groups of one pathway present.

- PlsC, 1-acyl-sn-glycerol-3-phosphate acyltransferase (COG0204; EC 2.3.1.51): BQ_RS06570 (WP_011179934.1, 268 aa)
- CdsA, CDP-diglyceride synthetase (COG0575; EC 2.7.7.41): BQ_RS03460 (WP_011179441.1, 271 aa)
- Cls, Phosphatidylserine/phosphatidylglycerophosphate/cardiolipin synthase (COG1502; EC 2.7.8.8): BQ_RS00845 (WP_011178986.1, 523 aa)
- Psd, Phosphatidylserine decarboxylase (COG0688; EC 4.1.1.65): BQ_RS02235 (WP_011179228.1, 233 aa)
- PgsA, Phosphatidylglycerophosphate synthase (COG0558; EC 2.7.8.5): BQ_RS02385 (WP_011179256.1, 193 aa)
- PgpB, Membrane-associated phospholipid phosphatase (COG0671; EC 3.1.3.27): BQ_RS02290 (WP_011179239.1, 195 aa)
Not found in this genome: PlsB (COG2937), PgpA (COG1267)

Pathway or system: Phospholipid biosynthesis.
